Polypeptide chain elongation in Proteiniclasticum ruminis

Class: Protein biosynthesis. Proteins placed by automatic annotation (unreviewed entries).

Other members. Genes: efp (SAMN04488695_101413, A0A1I4Y5H4)
